Organism: Lasallia pustulata. Proteins placed by automatic annotation (unreviewed entries).

Sub-pathway: L-leucine from 3-methyl-2-oxobutanoate
Step 2 of 4: 3-isopropylmalate dehydratase (EC 4.2.1.33). Genes: A0A1W5DD76
  (2R,3S)-3-isopropylmalate = (2S)-2-isopropylmalate [RHEA:32287]
Step 3 of 4: 3-isopropylmalate dehydrogenase (EC 1.1.1.85). Genes: A0A1W5D558
  (2R,3S)-3-isopropylmalate + NAD(+) = 4-methyl-2-oxopentanoate + CO2 + NADH [RHEA:32271]

Pathway: L-leucine biosynthesis (amino-acid biosynthesis) in Lasallia pustulata.
